Pathway: Glycerophospholipid metabolism - Candidatus Blochmanniella floridana
KEGG pathway bfl00564
Organism: Candidatus Blochmanniella floridana (Prokaryotes > Bacteria > Enterobacteria > Blochmanniella)
Derived from the reference map by orthology, which does not show that the pathway is active here.
Class: Metabolism > Lipid metabolism

Phosphatidylethanolamine (PE) biosynthesis, PA => PS => PE (module M00093, complete in this genome):
1. Phosphatidate => CDP-diacylglycerol. CTP + Phosphatidate <=> Diphosphate + CDP-diacylglycerol (R01799, EC 2.7.7.41). Catalysed by phosphatidate cytidylyltransferase: cdsA (Bfl277).
2. CDP-diacylglycerol => Phosphatidylserine. CDP-diacylglycerol + L-Serine <=> CMP + Phosphatidylserine (R01800, EC 2.7.8.8). Catalysed by CDP-diacylglycerol---serine O-phosphatidyltransferase: pssA (Bfl551).
3. Phosphatidylserine => Phosphatidylethanolamine. Phosphatidylserine <=> Phosphatidylethanolamine + CO2 (R02055, EC 4.1.1.65). Catalysed by phosphatidylserine decarboxylase: psd (Bfl074).

Further reactions:
sn-Glycerol 3-phosphate <=> Glycerone phosphate. sn-Glycerol 3-phosphate + NAD+ <=> Glycerone phosphate + NADH + H+ (R00842, EC 1.1.1.94). Catalysed by glycerol-3-phosphate dehydrogenase (NAD(P)+): gpsA (Bfl604).
1-Acyl-sn-glycerol 3-phosphate => Phosphatidate. Phosphatidate + CoA <=> 1-Acyl-sn-glycerol 3-phosphate + Acyl-CoA (R02241, EC 2.3.1.51). Catalysed by 1-acyl-sn-glycerol-3-phosphate acyltransferase: plsC (Bfl066).
sn-Glycerol 3-phosphate <=> Glycerone phosphate. sn-Glycerol 3-phosphate + NADP+ <=> Glycerone phosphate + NADPH + H+ (R00844, EC 1.1.1.94). Catalysed by glycerol-3-phosphate dehydrogenase (NAD(P)+): gpsA.
sn-Glycerol 3-phosphate => 1-Acyl-sn-glycerol 3-phosphate. Acyl phosphate + sn-Glycerol 3-phosphate <=> 1-Acyl-sn-glycerol 3-phosphate + Orthophosphate (R12241, EC 2.3.1.275). Catalysed by acyl phosphate:glycerol-3-phosphate acyltransferase: ygiH (Bfl060).
CDP-diacylglycerol => Phosphatidylglycerophosphate. CDP-diacylglycerol + sn-Glycerol 3-phosphate <=> CMP + Phosphatidylglycerophosphate (R01801, EC 2.7.8.5). Catalysed by CDP-diacylglycerol---glycerol-3-phosphate 3-phosphatidyltransferase: pgsA (Bfl415).
Phosphatidylglycerophosphate => Phosphatidylglycerol. Phosphatidylglycerophosphate + H2O <=> Phosphatidylglycerol + Orthophosphate (R02029, EC 3.1.3.27). Catalysed by phosphatidylglycerophosphatase A: pgpA (Bfl237).
Phosphatidylglycerol => Cardiolipin. 2 Phosphatidylglycerol <=> Cardiolipin + Glycerol (R07390, EC 2.7.8.-). Catalysed by cardiolipin synthase A/B: cls (Bfl433).

Modules complete in this genome:
Phosphatidylethanolamine (PE) biosynthesis, PA => PS => PE (M00093)
